LPS lipid A biosynthesis in Sphingomonas leidyi

Class: Bacterial outer membrane biogenesis. Proteins placed by automatic annotation (unreviewed entries).

Member: glucosamine-1-phosphate N-acetyltransferase (EC 2.3.1.157); UDP-N-acetylglucosamine diphosphorylase (EC 2.7.7.23). Genes: glmU (FHR20_000518, A0A7X5UXP2)
  alpha-D-glucosamine 1-phosphate + acetyl-CoA = N-acetyl-alpha-D-glucosamine 1-phosphate + CoA + H(+) [RHEA:13725]
  N-acetyl-alpha-D-glucosamine 1-phosphate + UTP + H(+) = UDP-N-acetyl-alpha-D-glucosamine + diphosphate [RHEA:13509]
